Protein pupylation in Polymorphospora rubra

Class: Protein modification. Proteins placed by automatic annotation (unreviewed entries).

Other members. Genes: pafA (Prubr_68250, A0A810NBQ7)
